Organism: Sulfurimonas gotlandica GD1. Proteins placed by automatic annotation (unreviewed entries).

Sub-pathway: phenylpyruvate from prephenate
Step 1 of 1: prephenate dehydratase (EC 4.2.1.51). Genes: pheA2 (SMGD1_1125, B6BGM1)
  prephenate + H(+) = 3-phenylpyruvate + CO2 + H2O [RHEA:21648]
Step 1 of 1: prephenate dehydratase (EC 4.2.1.51); chorismate mutase (EC 5.4.99.5). Genes: pheA (SMGD1_0748, B6BME7)
  prephenate + H(+) = 3-phenylpyruvate + CO2 + H2O [RHEA:21648]
  chorismate = prephenate [RHEA:13897]

Pathway: L-phenylalanine biosynthesis (amino-acid biosynthesis) in Sulfurimonas gotlandica GD1.
